Peptidoglycan biosynthesis I

Organism: Oryza brachyantha
Source: Plant Reactome R-OBR-1119436

Inferred computationally, by protein orthology, from the curated rice pathway; names of forms and residue numbers follow that pathway's proteins.

Parent pathway: Carbohydrate metabolism

Steps, following the curated links (steps without a link are placed after those that make their inputs):

Step 1. UDP-N-acetylmuramoylalanine--D-glutamate ligase
Inputs: UDP-N-acetylmuramoyl-L-alanine + D-Glu + ATP
Outputs: UDP-N-acetylmuramoyl-L-alanyl-D-glutamate + Pi + ADP
Compartment: cytosol
Catalyst: OB10G24860, UDP-N-acetylmuramoylalanine-D-glutamate ligase activity (EC 6.3.2.9)
Where:
  D-Glu = D-glutamic acid
  UDP-N-acetylmuramoyl-L-alanyl-D-glutamate = UDP-N-acetylmuramoyl-L-alanyl-D-glutamic acid
Followed by: step 2

Step 2. UDP-N-acetylmuramoylalanyl-D-glutamate--2,6-diaminopimelate ligase
Inputs: UDP-N-acetylmuramoyl-L-alanyl-D-glutamate + meso-diaminopimelate + ATP
Outputs: UDP-N-acetylmuramoyl-L-alanyl-D-glutamyl-meso-2,6-diaminoheptanedioate + Pi + ADP
Compartment: cytosol
Catalyst: OB10G24860, UDP-N-acetylmuramoylalanine-D-glutamate ligase activity (EC 6.3.2.9)
Where:
  meso-diaminopimelate = meso-2,6-diaminopimelic acid
  UDP-N-acetylmuramoyl-L-alanyl-D-glutamyl-meso-2,6-diaminoheptanedioate = UDP-N-acetylmuramoyl-L-alanyl-D-gamma-glutamyl-meso-2,6-diaminoheptanedioic acid
Followed by: step 4

Step 3. D-alanine--D-alanine ligase
Inputs: 2 D-Ala [cytosol] + ATP [cytosol]
Outputs: D-alanyl-D-alanine [cytoplasm] + Pi [cytosol] + ADP [cytosol]
Catalyst: D-alanine--D-alanine ligase [cytosol], D-alanine-D-alanine ligase activity (EC 6.3.2.4)
Where:
  D-Ala = D-alanine
  D-alanine--D-alanine ligase = any of OB01G16380, LOC102717361
Followed by: step 4

Step 4. UDP-N-acetylmuramoylalanyl-D-glutamyl-2,6-diaminopimelate--D-alanyl- D-alanine ligase
Inputs: UDP-N-acetylmuramoyl-L-alanyl-D-glutamyl-meso-2,6-diaminoheptanedioate [cytosol] + D-alanyl-D-alanine [cytoplasm] + ATP [cytosol]
Outputs: a UDP-N-acetylmuramoyl-pentapeptide [cytosol] + Pi [cytosol] + ADP [cytosol]
Catalyst: OB10G24860 [cytosol], UDP-N-acetylmuramoylalanine-D-glutamate ligase activity (EC 6.3.2.9)

Step 5. UDP-N-acetylglucosamine 1-carboxyvinyltransferase
Inputs: UDP-GlcNAc + PEP
Outputs: UDP-GlcNAc-enolpyruvate + Pi
Compartment: cytosol
Catalyst: LOC107303631, UDP-N-acetylglucosamine 1-carboxyvinyltransferase activity (EC 2.5.1.7)
Where:
  UDP-GlcNAc = UDP-N-acetyl-alpha-D-glucosamine(2-)
  PEP = phosphonatoenolpyruvate
  UDP-GlcNAc-enolpyruvate = UDP-N-acetyl-3-O-(1-carboxyvinyl)-D-glucosamine

Participating genes (4): LOC102717361, LOC107303631, OB01G16380, OB10G24860